Plant cellulose biosynthesis in Mucuna pruriens

Class: Glycan metabolism. Proteins placed by automatic annotation (unreviewed entries).

Member: cellulose synthase (UDP-forming) (EC 2.4.1.12). Genes: CESA6 (CR513_46776, A0A371F5N0), CESA8 (CR513_46303, A0A371F6S4), CESA7 (CR513_43788, A0A371FD67), CESA7 (CR513_38692, A0A371FQY9), CESA4 (CR513_38288, A0A371FSM7), CESA3 (CR513_32654, A0A371G673), CESA7 (CR513_32436, A0A371G6T3), CESA6 (CR513_23903, A0A371GTD3), CESA8 (CR513_23089, A0A371GVE9), CESA3 (CR513_18934, A0A371H642), CESA1 (CR513_08219, A0A371HXW4), CESA4 (CR513_07511, A0A371I019)
  [(1->4)-beta-D-glucosyl](n) + UDP-alpha-D-glucose = [(1->4)-beta-D-glucosyl](n+1) + UDP + H(+) [RHEA:19929]
